Molybdopterin biosynthesis in Saccharothrix espanaensis DSM 44229

Class: Cofactor biosynthesis. Proteins placed by automatic annotation (unreviewed entries).

Member: molybdopterin molybdotransferase (EC 2.10.1.1). Genes: moaE2 (BN6_04700, K0JQB6), moeA1 (BN6_06780, K0JQP8)
  adenylyl-molybdopterin + molybdate = Mo-molybdopterin + AMP + H(+) [RHEA:35047]
Member: GTP 3',8-cyclase (EC 4.1.99.22). Genes: moaA (BN6_05130, K0JSL3)
  GTP + AH2 + S-adenosyl-L-methionine = (8S)-3',8-cyclo-7,8-dihydroguanosine 5'-triphosphate + 5'-deoxyadenosine + L-methionine + A + H(+) [RHEA:49576]
Member: cyclic pyranopterin monophosphate synthase (EC 4.6.1.17). Genes: moaC2 (BN6_05080, K0JSK9)
  (8S)-3',8-cyclo-7,8-dihydroguanosine 5'-triphosphate = cyclic pyranopterin phosphate + diphosphate [RHEA:49580]
Other members. Genes: BN6_05090 (K0JNV4)
